LPS lipid A biosynthesis in Novosphingobium marinum

Class: Bacterial outer membrane biogenesis. Proteins placed by automatic annotation (unreviewed entries).

Member: glucosamine-1-phosphate N-acetyltransferase (EC 2.3.1.157); UDP-N-acetylglucosamine diphosphorylase (EC 2.7.7.23). Genes: glmU (FHS75_002883, A0A7Z0BUR4)
  alpha-D-glucosamine 1-phosphate + acetyl-CoA = N-acetyl-alpha-D-glucosamine 1-phosphate + CoA + H(+) [RHEA:13725]
  N-acetyl-alpha-D-glucosamine 1-phosphate + UTP + H(+) = UDP-N-acetyl-alpha-D-glucosamine + diphosphate [RHEA:13509]
